Sucrose biosynthesis

Organism: Brassica oleracea
Source: Plant Reactome R-BOL-1119465; GO: sucrose biosynthetic process (GO:0005986)

Inferred computationally, by protein orthology, from the curated rice pathway; names of forms and residue numbers follow that pathway's proteins.

Part of: Carbohydrate metabolism

Steps, following the curated links (steps without a link are placed after those that make their inputs):

(1) Sucrose-phosphate synthase
Inputs: UDP-Glc + Fru(6)P
Outputs: UDP + sucrose-6-phosphate
Compartment: cytosol
Catalyst: sucrose-phosphate synthase, sucrose-phosphate synthase activity (EC 2.4.1.14)
Where:
  UDP-Glc = UDP-alpha-D-glucose(2-)
  Fru(6)P = beta-D-fructofuranose 6-phosphate(2-)
  sucrose-6-phosphate = sucrose 6(F)-phosphate
  sucrose-phosphate synthase = any of Homologues of sucrose-phosphate synthase (LOC_OS08G20660.1), LOC106343737
  Homologues of sucrose-phosphate synthase (LOC_OS08G20660.1) = any of LOC106327645, LOC106328688, LOC106318106, LOC106307062
Leads to: step 2

(2) Sucrose-phosphatase
Inputs: H2O + sucrose-6-phosphate
Outputs: Pi + Suc
Compartment: cytosol
Catalyst: Homologues of sucrose-phosphatase (LOC_OS01G27880.1), sucrose-phosphate phosphatase activity (EC 3.1.3.24)
Where:
  Suc = sucrose
  Homologues of sucrose-phosphatase (LOC_OS01G27880.1) = any of LOC106342543, LOC106328025, LOC106309682, LOC106328735, LOC106341229, LOC106340346

(3) Phosphoglucomutase
Inputs: G6P
Outputs: G1P
Compartment: cytosol
Catalyst: phosphoglucomutase, phosphoglucomutase activity (EC 5.4.2.2)
Where:
  G6P = alpha-D-glucose 6-phosphate(2-)
  G1P = alpha-D-glucose 1-phosphate(2-)
  phosphoglucomutase = any of Homologues of phosphoglucomutase, LOC106318940
  Homologues of phosphoglucomutase = any of LOC106312732, LOC106295842
Leads on, in another pathway, to: alpha-D-glucose 6-phosphate <=> fructose-6-phosphate [cytosol] (in Cytosolic glycolysis); ADP-glucose pyrophosphorylase (AGPase) (in Starch biosynthesis); Glucose-1-phosphate adenylyltransferase (amyloplast) (in Starch biosynthesis)

(4) Sucrose synthase
Inputs: Fru + UDP-Glc
Outputs: Suc + UDP
Compartment: cytosol
Catalyst: sucrose synthase, sucrose synthase activity (EC 2.4.1.13)
Where:
  Fru = D-fructose
  sucrose synthase = any of Homologues of sucrose synthase (LOC_OS07G42490.1), Homologues of sucrose synthase (LOC_OS04G24430.1), LOC106319066
  Homologues of sucrose synthase (LOC_OS07G42490.1) = any of LOC106336052, LOC106318311
  Homologues of sucrose synthase (LOC_OS04G24430.1) = any of LOC106296386, LOC106296521, LOC106296231
Follows, from another pathway: UDP-glucose 4-epimerase (in Galactose degradation II)

Genes (20): LOC106295842, LOC106296231, LOC106296386, LOC106296521, LOC106307062, LOC106309682, LOC106312732, LOC106318106, LOC106318311, LOC106318940, LOC106319066, LOC106327645, LOC106328025, LOC106328688, LOC106328735, LOC106336052, LOC106340346, LOC106341229, LOC106342543, LOC106343737